Organism: Martelella endophytica. Proteins placed by automatic annotation (unreviewed entries).

Sub-pathway: FMN from riboflavin (ATP route)
Step 1 of 1: riboflavin kinase (EC 2.7.1.26); FAD synthase (EC 2.7.7.2). Genes: TM49_11530 (A0A0D5LPK8)
  riboflavin + ATP = FMN + ADP + H(+) [RHEA:14357]
  FMN + ATP + H(+) = FAD + diphosphate [RHEA:17237]

Pathway: FMN biosynthesis (cofactor biosynthesis) in Martelella endophytica.
